Selenocysteinyl-tRNA(Sec) biosynthesis in Legionella erythra

Class: Aminoacyl-tRNA biosynthesis. Proteins placed by automatic annotation (unreviewed entries).

Sub-pathway: L-seryl-tRNA(Sec) from L-serine and tRNA(Sec)
Step 1 of 1: serine--tRNA ligase (EC 6.1.1.11). Genes: serS (Lery_1288, A0A0W0TS65)
  tRNA(Ser) + L-serine + ATP = L-seryl-tRNA(Ser) + AMP + diphosphate + H(+) [RHEA:12292]
  tRNA(Sec) + L-serine + ATP = L-seryl-tRNA(Sec) + AMP + diphosphate + H(+) [RHEA:42580]
